Clusters of the STRING functional association network
Organism: Varibaculum timonense
Each line gives the genes, then the name.

GCA_900169515_00074; GCA_900169515_00075; GCA_900169515_00076; GCA_900169515_00198; GCA_900169515_00199; GCA_900169515_00470; GCA_900169515_00471; GCA_900169515_01045; GCA_900169515_01061; GCA_900169515_01062; GCA_900169515_01277; GCA_900169515_01500; GCA_900169515_01590; GCA_900169515_02006; GCA_900169515_02007; GCA_900169515_02012; GCA_900169515_02013; GCA_900169515_02014; GCA_900169515_02140; GCA_900169515_02250; GCA_900169515_02305; GCA_900169515_02591 -> Mixed, incl. Pyruvate metabolism, and Fumarase C-terminus
GCA_900169515_01045; GCA_900169515_01061; GCA_900169515_01062; GCA_900169515_01277; GCA_900169515_02012; GCA_900169515_02013; GCA_900169515_02014; GCA_900169515_02140; GCA_900169515_02250; GCA_900169515_02305; GCA_900169515_02591 -> Pyruvate metabolism
GCA_900169515_01045; GCA_900169515_01061; GCA_900169515_01062; GCA_900169515_01277; GCA_900169515_02140 -> Pyruvate ferredoxin/flavodoxin oxidoreductase, and Thiamine pyrophosphate binding
GCA_900169515_00695; GCA_900169515_00696; GCA_900169515_00700; GCA_900169515_00701; GCA_900169515_00705; GCA_900169515_00706; GCA_900169515_00707; GCA_900169515_00708; GCA_900169515_00709; GCA_900169515_00710; GCA_900169515_00711; GCA_900169515_00712; GCA_900169515_00714; GCA_900169515_00715; GCA_900169515_00716; GCA_900169515_00717; GCA_900169515_00718; GCA_900169515_00719; GCA_900169515_00721; GCA_900169515_00722; GCA_900169515_00723; GCA_900169515_00724; GCA_900169515_00725; GCA_900169515_00728; GCA_900169515_00731; GCA_900169515_00740; GCA_900169515_01048 -> Structural constituent of ribosome
GCA_900169515_00198; GCA_900169515_00199; GCA_900169515_01500; GCA_900169515_01590; GCA_900169515_02006; GCA_900169515_02007 -> Citrate cycle (TCA cycle), and Fumarase C-terminus
GCA_900169515_00695; GCA_900169515_00700; GCA_900169515_00701; GCA_900169515_00705; GCA_900169515_00706; GCA_900169515_00707; GCA_900169515_00708; GCA_900169515_00709; GCA_900169515_00710; GCA_900169515_00711; GCA_900169515_00712; GCA_900169515_00714; GCA_900169515_00715; GCA_900169515_00716; GCA_900169515_00717; GCA_900169515_00718; GCA_900169515_00719; GCA_900169515_00721; GCA_900169515_00723; GCA_900169515_00725; GCA_900169515_00740 -> Structural constituent of ribosome
GCA_900169515_00695; GCA_900169515_00706; GCA_900169515_00707; GCA_900169515_00708; GCA_900169515_00709; GCA_900169515_00710; GCA_900169515_00711; GCA_900169515_00714; GCA_900169515_00716; GCA_900169515_00717; GCA_900169515_00718; GCA_900169515_00721; GCA_900169515_00723; GCA_900169515_00725; GCA_900169515_00740 -> Ribosomal subunit, and Structural constituent of ribosome
GCA_900169515_00177; GCA_900169515_00804; GCA_900169515_01284; GCA_900169515_01367; GCA_900169515_01368; GCA_900169515_01852; GCA_900169515_01885; GCA_900169515_01886; GCA_900169515_01887; GCA_900169515_02024; GCA_900169515_02322; GCA_900169515_02524; GCA_900169515_02587; GCA_900169515_02588 -> Mixed, incl. Respirasome, and Peptidase M16 inactive domain
GCA_900169515_00177; GCA_900169515_00804; GCA_900169515_01367; GCA_900169515_01852; GCA_900169515_01885; GCA_900169515_01886; GCA_900169515_01887; GCA_900169515_02524 -> Respirasome, and NAD(P)-binding Rossmann-like domain
GCA_900169515_00707; GCA_900169515_00708; GCA_900169515_00709; GCA_900169515_00710; GCA_900169515_00711; GCA_900169515_00714; GCA_900169515_00717; GCA_900169515_00725 -> Mixed, incl. Large ribosomal subunit, and KOW (Kyprides, Ouzounis, Woese) motif.
GCA_900169515_00104; GCA_900169515_00611; GCA_900169515_01025; GCA_900169515_01068; GCA_900169515_01975 -> Steroid dehydrogenase activity, and NADPH-dependent FMN reductase
GCA_900169515_00287; GCA_900169515_00438; GCA_900169515_00449; GCA_900169515_00450; GCA_900169515_00452; GCA_900169515_00453; GCA_900169515_00476; GCA_900169515_00477; GCA_900169515_00478; GCA_900169515_00479; GCA_900169515_00798; GCA_900169515_00799; GCA_900169515_00800; GCA_900169515_00801; GCA_900169515_00802; GCA_900169515_00803; GCA_900169515_00805; GCA_900169515_00929; GCA_900169515_01434; GCA_900169515_01548; GCA_900169515_01549; GCA_900169515_01550; GCA_900169515_01839; GCA_900169515_01866; GCA_900169515_02309 -> Mixed, incl. Fatty acid metabolism, and KR domain
GCA_900169515_00287; GCA_900169515_00438; GCA_900169515_00449; GCA_900169515_00450; GCA_900169515_00452; GCA_900169515_00453; GCA_900169515_00476; GCA_900169515_00477; GCA_900169515_00478; GCA_900169515_00479; GCA_900169515_00798; GCA_900169515_00799; GCA_900169515_00800; GCA_900169515_00801; GCA_900169515_00802; GCA_900169515_00803; GCA_900169515_00805; GCA_900169515_00929; GCA_900169515_01434; GCA_900169515_02309 -> Mixed, incl. Fatty acid metabolism, and Sterol metabolic process
GCA_900169515_00287; GCA_900169515_00798; GCA_900169515_00799; GCA_900169515_00800; GCA_900169515_00801; GCA_900169515_00802; GCA_900169515_00803; GCA_900169515_00805; GCA_900169515_00929; GCA_900169515_01434; GCA_900169515_02309 -> Fatty acid metabolism, and Sterol metabolic process
GCA_900169515_00799; GCA_900169515_00800; GCA_900169515_00802; GCA_900169515_00803; GCA_900169515_00805 -> Fatty acid metabolism
GCA_900169515_00438; GCA_900169515_00449; GCA_900169515_00450; GCA_900169515_00476; GCA_900169515_00477; GCA_900169515_00478; GCA_900169515_00479 -> acetyl-CoA carboxylase complex, and D-ala D-ala ligase C-terminus
GCA_900169515_01548; GCA_900169515_01549; GCA_900169515_01550; GCA_900169515_01839; GCA_900169515_01866 -> KR domain, and Phenylalanine metabolism
GCA_900169515_00059; GCA_900169515_00191; GCA_900169515_00432; GCA_900169515_01271; GCA_900169515_01332; GCA_900169515_01584; GCA_900169515_01905; GCA_900169515_01976; GCA_900169515_02019; GCA_900169515_02221; GCA_900169515_02560; GCA_900169515_02683; GCA_900169515_02684 -> Alanine, aspartate and glutamate metabolism, and Proline biosynthesis
GCA_900169515_00059; GCA_900169515_00432; GCA_900169515_01905; GCA_900169515_02019; GCA_900169515_02683; GCA_900169515_02684 -> Proline biosynthesis, and Arginine biosynthesis
GCA_900169515_00191; GCA_900169515_01271; GCA_900169515_01584; GCA_900169515_01976; GCA_900169515_02560 -> Asparagine metabolic process, and Lyase
GCA_900169515_00030; GCA_900169515_00113; GCA_900169515_00265; GCA_900169515_00526; GCA_900169515_00642; GCA_900169515_00643; GCA_900169515_00644; GCA_900169515_00653; GCA_900169515_00727; GCA_900169515_00865; GCA_900169515_01089; GCA_900169515_01112; GCA_900169515_01165; GCA_900169515_01221; GCA_900169515_01249; GCA_900169515_01250; GCA_900169515_01251; GCA_900169515_01252; GCA_900169515_01253; GCA_900169515_01254; GCA_900169515_01394; GCA_900169515_01435; GCA_900169515_01436; GCA_900169515_01461; GCA_900169515_01485; GCA_900169515_01619; GCA_900169515_01774; GCA_900169515_01775; GCA_900169515_02074; GCA_900169515_02091; GCA_900169515_02275; GCA_900169515_02279; GCA_900169515_02332; GCA_900169515_02450; GCA_900169515_02451; GCA_900169515_02621; GCA_900169515_02628; GCA_900169515_02667; GCA_900169515_02668; GCA_900169515_02671 -> Ribonucleoside monophosphate metabolic process, and Pyrimidine metabolism
GCA_900169515_00030; GCA_900169515_00113; GCA_900169515_00265; GCA_900169515_00526; GCA_900169515_00642; GCA_900169515_00643; GCA_900169515_00644; GCA_900169515_00727; GCA_900169515_00865; GCA_900169515_01089; GCA_900169515_01165; GCA_900169515_01221; GCA_900169515_01394; GCA_900169515_01435; GCA_900169515_01436; GCA_900169515_01461; GCA_900169515_01485; GCA_900169515_01619; GCA_900169515_01774; GCA_900169515_01775; GCA_900169515_02074; GCA_900169515_02091; GCA_900169515_02279; GCA_900169515_02332; GCA_900169515_02450; GCA_900169515_02451; GCA_900169515_02621; GCA_900169515_02628 -> Mixed, incl. Nucleoside metabolic process, and Nucleotide salvage
GCA_900169515_00030; GCA_900169515_00265; GCA_900169515_00526; GCA_900169515_01165; GCA_900169515_01221; GCA_900169515_01394; GCA_900169515_01435; GCA_900169515_01436; GCA_900169515_01461; GCA_900169515_01485; GCA_900169515_01619; GCA_900169515_01774; GCA_900169515_02074; GCA_900169515_02091; GCA_900169515_02332; GCA_900169515_02450; GCA_900169515_02451; GCA_900169515_02621; GCA_900169515_02628 -> Mixed, incl. Nucleoside metabolic process, and Pyrimidine nucleotide salvage
GCA_900169515_00030; GCA_900169515_01165; GCA_900169515_01221; GCA_900169515_01394; GCA_900169515_01435; GCA_900169515_01461; GCA_900169515_01619; GCA_900169515_02332; GCA_900169515_02450; GCA_900169515_02451; GCA_900169515_02628 -> Nucleoside metabolic process, and UMP salvage
GCA_900169515_00030; GCA_900169515_01435; GCA_900169515_02450; GCA_900169515_02451; GCA_900169515_02628 -> Nucleoside catabolic process, and Pyrimidine nucleoside metabolic process
GCA_900169515_00526; GCA_900169515_01436; GCA_900169515_01774; GCA_900169515_02074; GCA_900169515_02091 -> Domain in cystathionine beta-synthase and other proteins., and dUMP metabolic process
